Selenocysteinyl-tRNA(Sec) biosynthesis in Natranaerobius trueperi

Class: Aminoacyl-tRNA biosynthesis. Proteins placed by automatic annotation (unreviewed entries).

Sub-pathway: L-seryl-tRNA(Sec) from L-serine and tRNA(Sec)
Step 1 of 1: serine--tRNA ligase (EC 6.1.1.11). Genes: serS (CDO51_07290, A0A226BXF1)
  tRNA(Ser) + L-serine + ATP = L-seryl-tRNA(Ser) + AMP + diphosphate + H(+) [RHEA:12292]
  tRNA(Sec) + L-serine + ATP = L-seryl-tRNA(Sec) + AMP + diphosphate + H(+) [RHEA:42580]

Sub-pathway: selenocysteinyl-tRNA(Sec) from L-seryl-tRNA(Sec) (bacterial route)
Step 1 of 1: L-seryl-tRNA(Sec) selenium transferase (EC 2.9.1.1). Genes: selA (CDO51_10265, A0A226BXS9)
  L-seryl-tRNA(Sec) + selenophosphate + H(+) = L-selenocysteinyl-tRNA(Sec) + phosphate [RHEA:22728]
